Fatty acid activation in Wenxinia saemankumensis DSM 100565
Subsystem of EMBL GEMs Wenxinia saemankumensis DSM 100565, a genome-scale metabolic model of Wenxinia saemankumensis DSM 100565. It holds 3 reactions and 1 gene.
The model file names no subsystems; reactions are grouped by the subsystem or pathway that their identifiers have in BiGG, VMH, KEGG or MetaCyc, so a group may be only a fragment of its pathway.

- ATP + Coenzyme A + Hexadecanoate (n-C16:0) -> AMP + Palmitoyl-CoA (n-C16:0CoA) + Diphosphate in the cytosol. Fatty acid  CoA ligase  hexadecanoate (EC 6.2.1.3), encoded by WP_073327272.1.
- ATP + Coenzyme A + Hexadecenoate (n-C16:1) -> AMP + Hexadecenoyl-CoA (n-C16:1CoA) + Diphosphate in the cytosol. Fatty acid  CoA ligase  hexadecenoate, encoded by WP_073327272.1.
- ATP + Coenzyme A + Octadecenoate (n-C18:1) -> AMP + Octadecenoyl-CoA (n-C18:1CoA) + Diphosphate in the cytosol. Fatty acid  CoA ligase  octadecenoate, encoded by WP_073327272.1.